# Lipid metabolism > fatty acid biosynthesis > mitochondrial fatty acid synthase (mtFAS) system > enoyl-ACP reductase (mtER)

Organism: Glycine max
Source: MapMan bin assignment (PLAZA 5.0)

Genes assigned to this bin (2):
- Glyma.15G043900
- LOC100810089 (enoyl-[acyl-carrier-protein] reductase, mitochondrial)

Identifier: 5.1.5.7
Parent bin: Lipid metabolism > fatty acid biosynthesis > mitochondrial fatty acid synthase (mtFAS) system
